AGORA2 Pantoea agglomerans P10c: Unassigned
Organism: Pantoea agglomerans P10c
5 reactions and 3 genes.
Reactions are grouped by the subsystem they have in other AGORA2 strains.

1. Propanoate:CoA ligase (AMP-forming) irreversible
   ATP + H+ + Propionate -> Propinol adenylate + Diphosphate  (cytoplasm)
   Genes: Pantoea_agglomerans_P10c__.RAST.CDS.1704

2. Propinol Adenylate:Coa Ligase (AMP-Forming) Ec:6.2.1.17 Ec:6.2.1.1
   Propinol adenylate + CoA <-> AMP + H+ + Propanoyl-CoA  (cytoplasm)
   Genes: Pantoea_agglomerans_P10c__.RAST.CDS.1704

3. ATP:(R)-Glycerate 3-Phosphotransferase Ec:2.7.1.31
   ATP + D-glycerate -> 3-Phospho-D-glycerate + ADP + H+  (cytoplasm)
   Genes: Pantoea_agglomerans_P10c__.RAST.CDS.4438

4. Isocitrate:NADP+ Oxidoreductase (Decarboxylating) Ec:1.1.1.42
   Isocitrate + NADP+ <-> oxalatosuccinate(3-) + H+ + NADPH  (cytoplasm)
   Genes: Pantoea_agglomerans_P10c__.RAST.CDS.2909

5. Oxalosuccinate:NADP+ Oxidoreductase (Decarboxylating) Ec:1.1.1.42
   oxalatosuccinate(3-) + H+ -> 2-Oxoglutarate + CO2  (cytoplasm)
   Genes: Pantoea_agglomerans_P10c__.RAST.CDS.2909

Genes: Pantoea_agglomerans_P10c__.RAST.CDS.2909, Pantoea_agglomerans_P10c__.RAST.CDS.1704, Pantoea_agglomerans_P10c__.RAST.CDS.4438